Glycolysis in Nonlabens xylanidelens

Class: Carbohydrate degradation. Proteins placed by automatic annotation (unreviewed entries).

Sub-pathway: D-glyceraldehyde 3-phosphate and glycerone phosphate from D-glucose
Step 2 of 4: glucose-6-phosphate isomerase (EC 5.3.1.9). Genes: pgi (LY01_00829, A0A2S6IRV5)
  alpha-D-glucose 6-phosphate = beta-D-fructose 6-phosphate [RHEA:11816]
Step 3 of 4: 6-phosphofructokinase (EC 2.7.1.11). Genes: pfkA (LY01_02232, A0A2S6IIL7)
  beta-D-fructose 6-phosphate + ATP = beta-D-fructose 1,6-bisphosphate + ADP + H(+) [RHEA:16109]
Step 4 of 4: fructose-bisphosphate aldolase (EC 4.1.2.13). Genes: LY01_00032 (A0A2S6IPT9)
  beta-D-fructose 1,6-bisphosphate = D-glyceraldehyde 3-phosphate + dihydroxyacetone phosphate [RHEA:14729]

Sub-pathway: D-glyceraldehyde 3-phosphate from glycerone phosphate
Step 1 of 1: triose-phosphate isomerase (EC 5.3.1.1). Genes: tpiA (LY01_01827, A0A2S6ILG1)
  D-glyceraldehyde 3-phosphate = dihydroxyacetone phosphate [RHEA:18585]

Sub-pathway: pyruvate from D-glyceraldehyde 3-phosphate
Step 2 of 5: phosphoglycerate kinase (EC 2.7.2.3). Genes: pgk (LY01_00515, A0A2S6IR90)
  (2R)-3-phosphoglycerate + ATP = (2R)-3-phospho-glyceroyl phosphate + ADP [RHEA:14801]
Step 3 of 5: phosphoglycerate mutase (2,3-diphosphoglycerate-dependent) (EC 5.4.2.11); phosphoglycerate mutase (2,3-diphosphoglycerate-independent) (EC 5.4.2.12). Genes: gpmI (LY01_00982, A0A2S6ISB1)
  (2R)-2-phosphoglycerate = (2R)-3-phosphoglycerate [RHEA:15901]
Step 4 of 5: phosphopyruvate hydratase (EC 4.2.1.11). Genes: eno (LY01_01945, A0A2S6IJD8)
  (2R)-2-phosphoglycerate = phosphoenolpyruvate + H2O [RHEA:10164]
Step 5 of 5: pyruvate kinase (EC 2.7.1.40). Genes: LY01_00365 (A0A2S6IQK6)
  pyruvate + ATP = phosphoenolpyruvate + ADP + H(+) [RHEA:18157]
